A KEGG organism pathway
Organism: Methanospirillum purgamenti (Prokaryotes > Archaea > Methanobacteriota > Methanospirillum)
The steps and any description are KEGG's general ones. This genome's genes are matched to them by orthology.

Genes:
KHC33_00685: 16S ribosomal RNA [K01977]
KHC33_04025: 16S ribosomal RNA [K01977]
KHC33_04290: 16S ribosomal RNA [K01977]
KHC33_08300: 16S ribosomal RNA [K01977]
KHC33_00695: 23S ribosomal RNA [K01980]
KHC33_04035: 23S ribosomal RNA [K01980]
KHC33_04300: 23S ribosomal RNA [K01980]
KHC33_08310: 23S ribosomal RNA [K01980]
KHC33_00210: 30S ribosomal protein S3ae [K02984]
KHC33_15615: 30S ribosomal protein S4e [K02987]
KHC33_00095: 30S ribosomal protein S6e [K02991]
KHC33_00085: 30S ribosomal protein S8e [K02995]
KHC33_07325: 30S ribosomal protein S17e [K02962]
KHC33_01825: 30S ribosomal protein S19e [K02966]
KHC33_02620: 30S ribosomal protein S24e [K02974]
KHC33_08480: 30S ribosomal protein S27e [K02978]
KHC33_02615: 30S ribosomal protein S27ae [K02977]
KHC33_06225: 30S ribosomal protein S28e [K02979]
rpsB (KHC33_02490): 30S ribosomal protein S2 [K02967]
KHC33_15645: 30S ribosomal protein S3 [K02982]
KHC33_02440: 30S ribosomal protein S4 [K02986]
KHC33_15575: 30S ribosomal protein S5 [K02988]
KHC33_02810: 30S ribosomal protein S7 [K02992]
KHC33_15600: 30S ribosomal protein S8 [K02994]
KHC33_02465: 30S ribosomal protein S9 [K02996]
rpsJ (KHC33_06180): 30S ribosomal protein S10 [K02946]
KHC33_02445: 30S ribosomal protein S11 [K02948]
KHC33_02805: 30S ribosomal protein S12 [K02950]
KHC33_02435: 30S ribosomal protein S13 [K02952]
KHC33_15605: 30S ribosomal protein S14 [K02954]
KHC33_00225: 30S ribosomal protein S15 [K02956]
KHC33_15630: 30S ribosomal protein S17 [K02961]
KHC33_15655: 30S ribosomal protein S19 [K02965]
rpl4p (KHC33_15670): 50S ribosomal protein L4 [K02930]
rpl7ae (KHC33_06220): 50S ribosomal protein L7Ae [K02936]
KHC33_04615: 50S ribosomal protein L16 [K02866]
KHC33_16095: 50S ribosomal protein L15e [K02877]
KHC33_02455: 50S ribosomal protein L18e [K02883]
KHC33_01795: 50S ribosomal protein L18a [K02944]
KHC33_15585: 50S ribosomal protein L19e [K02885]
KHC33_01765: 50S ribosomal protein L21e [K02889]
KHC33_06230: 50S ribosomal protein L24e [K02896]
KHC33_04445: 50S ribosomal protein L30e [K02908]
KHC33_01805: 50S ribosomal protein L31e [K02910]
KHC33_15590: 50S ribosomal protein L32e [K02912]
KHC33_01600: 50S ribosomal protein L37e [K02922]
KHC33_16120: 50S ribosomal protein L37ae [K02921]
KHC33_01810: 50S ribosomal protein L39e [K02924]
KHC33_02600: 50S ribosomal protein L40e [K02927]
KHC33_08475: 50S ribosomal protein L44e [K02929]
KHC33_10090: 50S ribosomal protein L1 [K02863]
KHC33_15660: 50S ribosomal protein L2 [K02886]
rpl3p (KHC33_15675): 50S ribosomal protein L3 [K02906]
KHC33_15610: 50S ribosomal protein L5 [K02931]
rpl6p (KHC33_15595): 50S ribosomal protein L6 [K02933]
KHC33_10095: 50S ribosomal protein L10 [K02864]
KHC33_10085: 50S ribosomal protein L11 [K02867]
rpl12p (KHC33_10100): 50S ribosomal protein P1 [K02869]
KHC33_02460: 50S ribosomal protein L13 [K02871]
KHC33_15625: 50S ribosomal protein L14 [K02874]
KHC33_15565: 50S ribosomal protein L15 [K02876]
KHC33_15580: 50S ribosomal protein L18 [K02881]
KHC33_15650: 50S ribosomal protein L22 [K02890]
KHC33_15665: 50S ribosomal protein L23 [K02892]
rplX (KHC33_15620): 50S ribosomal protein L24 [K02895]
rpmC (KHC33_15640): 50S ribosomal protein L29 [K02904]
KHC33_15570: 50S ribosomal protein L30 [K02907]

Name of this pathway: Ribosome - Methanospirillum purgamenti
KEGG pathway mrtj03010
Class: Genetic Information Processing > Translation
